fatty acid beta-oxidation (peroxisome, yeast) in Desmarestia herbacea
Subsystem of 16bestgem Desmarestia herbacea MALE, a genome-scale metabolic model of Desmarestia herbacea. It holds 3 reactions and 16 genes.

- a 2,3,4-saturated fatty acid + CoA + ATP → a 2,3,4-saturated fatty acyl CoA + diphosphate + AMP in the cytosol. 2,3,4-saturated fatty acyl-CoA synthetase, encoded by (D_herbacea_M_contig54_12480_1) or (D_herbacea_M_contig144_2603_1) or (D_herbacea_M_contig19_4495_1) or (D_herbacea_M_contig115_1282_1) or (D_herbacea_M_contig32_8532_1).
- a 2,3,4-saturated fatty acyl CoA + dioxygen → a (2E)-2-enoyl-CoA + hydrogen peroxide in the cytosol. acyl-CoA oxidase (octadecanoyl-CoA), peroxisomal, encoded by (D_herbacea_M_contig372_9582_1) or (D_herbacea_M_contig245_6595_1) or (D_herbacea_M_contig217_5747_1) or (D_herbacea_M_contig74_14523_1 and D_herbacea_M_contig628_13571_1 and D_herbacea_M_contig49_11644_1).
- a 2,3,4-saturated 3-oxoacyl-CoA + CoA → a 2,3,4-saturated fatty acyl CoA + acetyl-CoA in the cytosol. 2-methylacetoacetyl-CoA thiolase [misleading], encoded by (D_herbacea_M_contig31_8364_1) or (D_herbacea_M_contig372_9582_1) or (D_herbacea_M_contig51_12109_1) or (D_herbacea_M_contig56_12732_1) or (D_herbacea_M_contig67_13925_1) or (D_herbacea_M_contig143_2588_1).

Genes: D_herbacea_M_contig54_12480_1, D_herbacea_M_contig144_2603_1, D_herbacea_M_contig19_4495_1, D_herbacea_M_contig115_1282_1, D_herbacea_M_contig32_8532_1, D_herbacea_M_contig31_8364_1, D_herbacea_M_contig372_9582_1, D_herbacea_M_contig51_12109_1, D_herbacea_M_contig56_12732_1, D_herbacea_M_contig67_13925_1, D_herbacea_M_contig143_2588_1, D_herbacea_M_contig245_6595_1, D_herbacea_M_contig217_5747_1, D_herbacea_M_contig74_14523_1, D_herbacea_M_contig628_13571_1, D_herbacea_M_contig49_11644_1